Ppolonicum (Penicillium-GEMs): Fructose and mannose metabolism
Organism: Penicillium polonicum
3 reactions and 3 genes.
The model file names no subsystems; reactions are grouped by the subsystem or pathway that their identifiers have in BiGG, VMH, KEGG or MetaCyc, so a group may be only a fragment of its pathway.

1. no name MANNPGUANYLTRANGDP-RXN
   H+ + alpha-D-mannose 1-phosphate + GDP <=> GDP-alpha-D-mannose + phosphate  (CCO-CYTOSOL)
   Genes: PENSP4T00000003508

2. no name _3.1.3.54-RXN
   beta-D-fructose 2,6-bisphosphate + H2O => phosphate + beta-D-fructose-2-phosphate  (CCO-CYTOSOL)
   Genes: PENSP4T00000002886

3. no name MANNITOL-2-DEHYDROGENASE-NADP+-RXN
   D-mannitol + NADP+ <=> H+ + keto-D-fructose + NADPH  (CCO-CYTOSOL)
   Genes: PENSP4T00000001507